EMBL GEMs Pseudothermotoga lettingae TMO: Reactions with no subsystem
Organism: Pseudothermotoga lettingae TMO
15 reactions and 14 genes.

reaction | equation | compartment | EC | gene rule | PMID
4 carboxymuconolactone decarboxylase | 4-Carboxymuconolactone → CO2 + H+ + 5-Oxo-4,5-dihydrofuran-2-acetate | cytosol | 4.1.1.44 | WP_012003303.1 | -
Cysteine transaminase irreversible | L-Glutamate + Mercaptopyruvate → 2-Oxoglutarate + L-Cysteine | cytosol | 2.6.1.3 | WP_012002348.1 or WP_012002543.1 | -
SCYSSL | 2 Reduced glutathione + S-Sulfo-L-cysteine ⇌ L-Cysteine + Oxidized glutathione + H+ + Sulfite | cytosol | - | - | -
Biomass reaction | 0.000215957 10-Formyltetrahydrofolate + 0.497466 L-Alanine + 0.000215957 S-Adenosyl-L-methionine + 0.286451 L-Arginine + 0.233442 L-Asparagine + 0.233442 L-Aspartate + 52.4155 ATP + 0.00504062 Calcium + 0.00504062 Chloride + 0.000557809 CoA + 9.68419e-05 Co2+ + 0.129292 CTP + 0.000686609 Cu2+ + 0.0886878 L-Cysteine + 0.0253397 DATP + 0.0261638 DCTP + 0.0261638 DGTP + 0.0253397 DTTP + 0.000215957 FAD + 0.00650293 Fe2+ + 0.00756142 Fe3+ + 0.254849 L-Glutamine + 0.254849 L-Glutamate + 0.59329 Glycine + 0.208303 GTP + 47.0666 H2O + 0.0917461 L-Histidine + 0.281354 L-Isoleucine + 0.189029 Potassium + 0.436303 L-Leucine + 0.332324 L-Lysine + 0.148832 L-Methionine + 0.00840103 Magnesium + 0.000215957 5,10-Methylenetetrahydrofolate + 0.000669178 Mn2+ + 9.68419e-05 Menaquinol 8 + 0.00177318 NAD+ + 0.000432883 NADP+ + 0.179414 L-Phenylalanine + 0.214074 L-Proline + 0.000215957 Pyridoxal 5'-phosphate + 0.000215957 Riboflavin + 0.208977 L-Serine + 0.004201 Sulfate + 0.000215957 5,6,7,8-Tetrahydrofolate + 0.000215957 Thiamine diphosphate + 0.245675 L-Threonine + 0.0550478 L-Tryptophan + 0.133541 L-Tyrosine + 0.0968419 Undecaprenyl-diphospho-N-acetylmuramoyl-(N-acetylglucosamine)-L-ala-D-glu-meso-2,6-diaminopimeloyl-D-ala-D-ala + 0.139553 UTP + 0.409798 L-Valine + 0.000330231 Zinc → 52.2462 ADP + 52.2462 H+ + 52.242 Phosphate + 0.749462 Diphosphate | cytosol | - | - | -
3 hydroxyacyl CoA dehydratase  3 hydroxydodecanoyl CoA | (S)-3-Hydroxydodecanoyl-CoA ⇌ H2O + Trans Dodec 2 enoyl CoA | cytosol | - | - | -
IMP cyclohydrolase | 5-Formamido-1-(5-phospho-D-ribosyl)imidazole-4-carboxamide → H2O + IMP | cytosol | 3.5.4.10 | WP_012003939.1 | -
KDOCT | CTP + 3-Deoxy-D-manno-2-octulosonate → CMP-3-deoxy-D-manno-octulosonate + Diphosphate | cytosol | 2.7.7.38 | - | -
NADH oxidase | H+ + NADH + O2 → Hydrogen peroxide + NAD+ | cytosol | 1.6.3.3 | WP_012003140.1 and WP_012003141.1 | -
Phosphoglucosamine mutase | D-Glucosamine 6-phosphate → D-Glucosamine 1-phosphate | cytosol | 5.4.2.10 | WP_012002590.1 | -
Acetaldehyde:ferredoxin oxidoreductase | Acetaldehyde + H2O + Ferredoxin (oxidized form 4:2) → Acetate + 3 H+ + Ferredoxin (reduced form 4:2) | cytosol | - | WP_012002517.1 | -
Ferredoxin : nadp reductase | H+ + NADH + 2 NADP+ + Ferredoxin (reduced form 4:2) → NAD+ + 2 NADPH + Ferredoxin (oxidized form 4:2) | cytosol | - | WP_012002468.1 | -
Pyruvate synthase | CoA + Pyruvate + Ferredoxin (oxidized form 4:2) ⇌ Acetyl-CoA + CO2 + H+ + Ferredoxin (reduced form 4:2) | cytosol | - | WP_012003804.1 and WP_012003805.1 and WP_012003806.1 and WP_012003807.1 | -
Cystathionine g lyase | H2O + L Cystathionine → 2-Oxobutanoate + L-Cysteine + Ammonium | cytosol | - | WP_012002508.1 | -
Cystathionine b lyase | H2O + L Cystathionine → L-Homocysteine + Ammonium + Pyruvate | cytosol | - | WP_012002508.1 | -
Cystathionine b synthase | L-Homocysteine + L-Serine → H2O + L Cystathionine | cytosol | - | - | -

Genes: WP_012002517.1, WP_012003303.1, WP_012002348.1, WP_012002543.1, WP_012002508.1, WP_012002468.1, WP_012003939.1, WP_012003140.1, WP_012003141.1, WP_012002590.1, WP_012003804.1, WP_012003805.1, WP_012003806.1, WP_012003807.1